Protein homeostasis > ubiquitin-proteasome system > ubiquitin-fold protein deconjugation > ubiquitin deconjugation > UBP deubiquitinase activities > deubiquitinase (UBP15-21)
Ananas comosus, MapMan bin assignment (PLAZA 5.0)

Identifier: 19.2.3.1.1.6
Parent bin: Protein homeostasis > ubiquitin-proteasome system > ubiquitin-fold protein deconjugation > ubiquitin deconjugation > UBP deubiquitinase activities

Genes assigned to this bin (4):
Aco004031, Aco006507, LOC109705287, LOC109710159
